UMP biosynthesis via salvage pathway in Zobellia galactanivorans

Class: Pyrimidine metabolism. Proteins placed by automatic annotation (unreviewed entries).

Sub-pathway: UMP from uridine
Step 1 of 1: uridine/cytidine kinase (EC 2.7.1.48). Genes: udk (zobellia_3714, G0L1R2)
  uridine + ATP = UMP + ADP + H(+) [RHEA:16825]
  cytidine + ATP = CMP + ADP + H(+) [RHEA:24674]
